Organism: Bauldia litoralis. Proteins placed by automatic annotation (unreviewed entries).

Member: glucose-1-phosphate adenylyltransferase (EC 2.7.7.27). Genes: glgC (SAMN02982931_00028, A0A1G6A0Z3)
  alpha-D-glucose 1-phosphate + ATP + H(+) = ADP-alpha-D-glucose + diphosphate [RHEA:12120]
Member: starch synthase (EC 2.4.1.21). Genes: glgA (SAMN02982931_00029, A0A1G6A1B5)
  [(1->4)-alpha-D-glucosyl](n) + ADP-alpha-D-glucose = [(1->4)-alpha-D-glucosyl](n+1) + ADP + H(+) [RHEA:18189]
Other members. Genes: glgB (SAMN02982931_02718, A0A1G6CT39)

Pathway: glycogen biosynthesis (glycan biosynthesis) in Bauldia litoralis.
